Choline biosynthesis I

Organism: Aegilops tauschii
Source: Plant Reactome R-ATA-1119556; GO: choline biosynthetic process (GO:0042425)

Inferred computationally, by protein orthology, from the curated rice pathway; names of forms and residue numbers follow that pathway's proteins.

Parent pathway: Fatty acid and lipid metabolism

Steps in order:

Reaction 1: L-serine->ethanolamine+CO2
L-Ser → ETA + CO2
Compartment: cytosol
Enzyme or catalyst: Serine decarboxylase, carboxy-lyase activity (EC 4.1.1)
Where:
  L-Ser = L-serine zwitterion
  ETA = ethanolaminium(1+)
  Serine decarboxylase = any of LOC109736106, LOC109781573
Next: step 2

Reaction 2: ethanolamine+ATP->phosphoryl-ethanolamine+ADP
ETA + ATP → PETA + ADP
Compartment: cytosol
Enzyme or catalyst: Ethanolamine kinase, ethanolamine kinase activity (EC 2.7.1.82)
Where:
  PETA = O-phosphoethanolamine
  Ethanolamine kinase = any of LOC109744011, LOC109757984, AET3Gv20254600, LOC109769311
Next: step 3

Reaction 3: phosphoryl-ethanolamine+SAM->N-methylethanolamine phosphate+SAH
PETA + AdoMet → N-methylethanolamine phosphate + AdoHcy
Compartment: cytosol
Where:
  AdoMet = S-adenosyl-L-methionine zwitterion
  AdoHcy = S-adenosyl-L-homocysteine zwitterion
Next: step 4

Reaction 4: N-methylethanolamine phosphate+SAM->N-dimethylethanolamine phosphate+SAH
N-methylethanolamine phosphate + AdoMet → N,N-dimethylethanolamine phosphate + AdoHcy
Compartment: cytosol
Enzyme or catalyst: Phosphoethanolamine N-methyltransferase, phosphoethanolamine N-methyltransferase activity (EC 2.1.1.103)
Where:
  Phosphoethanolamine N-methyltransferase = any of AET1Gv20889100, AET3Gv20627900
Next: step 5

Reaction 5: N-dimethylethanolamine phosphate+SAM->phosphoryl-choline+SAH
N,N-dimethylethanolamine phosphate + AdoMet → ChoP + AdoHcy
Compartment: cytosol
Where:
  ChoP = phosphocholine

Genes (8): AET1Gv20889100, AET3Gv20254600, AET3Gv20627900, LOC109736106, LOC109744011, LOC109757984, LOC109769311, LOC109781573